Cellular respiration > oxidative phosphorylation > cytochrome c reductase complex > peptidase component MPP heterodimer > subunit beta
Chlamydomonas reinhardtii, MapMan bin assignment (PLAZA 5.0)

Identifier: 2.4.3.3.2
Parent bin: Cellular respiration > oxidative phosphorylation > cytochrome c reductase complex > peptidase component MPP heterodimer

Genes assigned to this bin (1):
- CHLRE_12g523850v5 (uncharacterized protein)
